Fatty acid biosynthesis in Catenulispora acidiphila DSM 44928

Class: Lipid metabolism. Proteins placed by automatic annotation (unreviewed entries).

Member: beta-ketoacyl-[acyl-carrier-protein] synthase III (EC 2.3.1.180). Genes: fabH (Caci_0567, C7PXF3), fabH (Caci_6810, C7Q1V0)
  malonyl-[ACP] + acetyl-CoA + H(+) = 3-oxobutanoyl-[ACP] + CO2 + CoA [RHEA:12080]
Member: beta-ketoacyl-[acyl-carrier-protein] synthase III (EC 2.3.1.180); branched-chain beta-ketoacyl-[acyl-carrier-protein] synthase (EC 2.3.1.300). Genes: fabH (Caci_0368, C7PVG5)
  malonyl-[ACP] + acetyl-CoA + H(+) = 3-oxobutanoyl-[ACP] + CO2 + CoA [RHEA:12080]
  2-methylpropanoyl-CoA + malonyl-[ACP] + H(+) = 4-methyl-3-oxopentanoyl-[ACP] + CO2 + CoA [RHEA:42268]
  3-methylbutanoyl-CoA + malonyl-[ACP] + H(+) = 5-methyl-3-oxohexanoyl-[ACP] + CO2 + CoA [RHEA:42272]
  (2S)-2-methylbutanoyl-CoA + malonyl-[ACP] + H(+) = (4S)-4-methyl-3-oxohexanoyl-[ACP] + CO2 + CoA [RHEA:42276]
Member: 3-oxoacyl-[acyl-carrier-protein] reductase (EC 1.1.1.100). Genes: Caci_2301 (C7QJJ6)
  a (3R)-hydroxyacyl-[ACP] + NADP(+) = a 3-oxoacyl-[ACP] + NADPH + H(+) [RHEA:17397]
Member: beta-ketoacyl-[acyl-carrier-protein] synthase I (EC 2.3.1.41); beta-ketoacyl-[acyl-carrier-protein] synthase II (EC 2.3.1.179). Genes: Caci_6812 (C7Q1V2)
  a fatty acyl-[ACP] + malonyl-[ACP] + H(+) = a 3-oxoacyl-[ACP] + holo-[ACP] + CO2 [RHEA:22836]
  (9Z)-hexadecenoyl-[ACP] + malonyl-[ACP] + H(+) = 3-oxo-(11Z)-octadecenoyl-[ACP] + holo-[ACP] + CO2 [RHEA:55040]
Other members. Genes: acpP (Caci_6811, C7Q1V1), Caci_1092 (C7Q5S1)
